Tetrahydrofolate interconversion in Anabaenopsis circularis NIES-21

Class: One-carbon metabolism. Proteins placed by automatic annotation (unreviewed entries).

Member: glycine hydroxymethyltransferase (EC 2.1.2.1). Genes: glyA (NIES21_47550, A0A1Z4GMZ9)
  (6R)-5,10-methylene-5,6,7,8-tetrahydrofolate + glycine + H2O = (6S)-5,6,7,8-tetrahydrofolate + L-serine [RHEA:15481]
Member: methylenetetrahydrofolate reductase (NADH) (EC 1.5.1.54); methylenetetrahydrofolate reductase [NAD(P)H] (EC 1.5.1.20). Genes: NIES21_21870 (A0A1Z4GFQ4)
  (6S)-5-methyl-5,6,7,8-tetrahydrofolate + NAD(+) = (6R)-5,10-methylene-5,6,7,8-tetrahydrofolate + NADH + H(+) [RHEA:19821]
Member: methenyltetrahydrofolate cyclohydrolase (EC 3.5.4.9); methylenetetrahydrofolate dehydrogenase (NADP(+)) (EC 1.5.1.5). Genes: folD (NIES21_48510, A0A1Z4GNA3)
  (6R)-5,10-methenyltetrahydrofolate + H2O = (6R)-10-formyltetrahydrofolate + H(+) [RHEA:23700]
  (6R)-5,10-methylene-5,6,7,8-tetrahydrofolate + NADP(+) = (6R)-5,10-methenyltetrahydrofolate + NADPH [RHEA:22812]
